Organism: Strigops habroptila. Proteins placed by automatic annotation (unreviewed entries).

Sub-pathway: AMP from IMP
Step 1 of 2: adenylosuccinate synthase (EC 6.3.4.4). Genes: ADSS1 (A0A672UE18), ADSS2 (A0A672VCU3)
  IMP + L-aspartate + GTP = N(6)-(1,2-dicarboxyethyl)-AMP + GDP + phosphate + 2 H(+) [RHEA:15753]
Step 2 of 2: adenylosuccinate lyase (EC 4.3.2.2). Genes: ADSL (A0A672TRH7)
  N(6)-(1,2-dicarboxyethyl)-AMP = fumarate + AMP [RHEA:16853]
  (2S)-2-[5-amino-1-(5-phospho-beta-D-ribosyl)imidazole-4-carboxamido]succinate = 5-amino-1-(5-phospho-beta-D-ribosyl)imidazole-4-carboxamide + fumarate [RHEA:23920]

Pathway: AMP biosynthesis via de novo pathway (purine metabolism) in Strigops habroptila.
